Organism: Panthera tigris altaica. Proteins placed by automatic annotation (unreviewed entries).

Member: gluconokinase (EC 2.7.1.12). Genes: ENSPTIG00000005644.1 (A0A8C9JE84)
  D-gluconate + ATP = 6-phospho-D-gluconate + ADP + H(+) [RHEA:19433]

Pathway: D-gluconate degradation (carbohydrate acid metabolism) in Panthera tigris altaica.
